EMBL GEMs Marinobacter lutaoensis T5054: Tyrosine metabolism
Organism: Marinobacter lutaoensis T5054
3 reactions and 1 gene.
The model file names no subsystems; reactions are grouped by the subsystem or pathway that their identifiers have in BiGG, VMH, KEGG or MetaCyc, so a group may be only a fragment of its pathway.

reaction | equation | compartment | EC | gene rule | PMID
4C2HM6SADH: 4 carboxy 2 hydroxymuconate 6 semialdehyde dehydrogenase | H2O + NAD+ + 2-Hydroxy-5-carboxymethylmuconate-Semialdehyde => 2 H+ + NADH + 5-Carboxymethyl-2-hydroxymuconate | cytosol | 1.2.1.60 | - | -
5CM2HMUDI: 5 carboxymethyl 2 hydroxymuconate delta isomerase | 5-Carboxymethyl-2-hydroxymuconate => 5-Carboxy-2-oxohept-3-enedioate | cytosol | 5.3.3.10 | - | -
HHDDI: 2-hydroxyhepta-2,4-diene-1,7-dioate isomerase | 2-Hydroxyhepta-2-4-dienedioate <=> 2-Oxohept-3-ene-1,7-dioate | cytosol | - | WP_076722397.1 | -